Pathway: Two-component system - Fibrella sp. ES10-3-2-2
KEGG pathway fib02020
Organism: Fibrella sp. ES10-3-2-2 (Prokaryotes > Bacteria > Bacteroidota > Fibrella)
Projected from a reference pathway through KEGG orthologs, so not all of it need apply to this organism.
Class: Environmental Information Processing > Signal transduction

Interactions and regulation (reference wiring, genes placed by orthology):
* Key: -> activation, -| inhibition, => induced expression, =| repressed expression, --- binding, -+- dissociation, ..> indirect effect, -/- lost interaction, ... state change.
* Orthophosphate is linked to A6C57_00600 [phoR]/A6C57_05810 [phoR]/A6C57_10965 [phoR] (relation type not given)
* A6C57_00600 [phoR]/A6C57_05810 [phoR]/A6C57_10965 [phoR] -> A6C57_10960 [phoB1] (phosphorylation)
* A6C57_10960 [phoB1] => A6C57_15795 [phoD]/A6C57_17875 [phoD]
* Copper is linked to A6C57_22990 [cusS] (relation type not given)
* Potassium cation -> A6C57_02555 [kdpD]

Genes:
* A6C57_00600: two-component sensor histidine kinase [K07636; EC 2.7.13.3]
* A6C57_05810: two-component sensor histidine kinase [K07636; EC 2.7.13.3]
* A6C57_10965: two-component sensor histidine kinase [K07636; EC 2.7.13.3]
* A6C57_10960: DNA-binding response regulator [K07658]
* A6C57_15795: alkaline phosphatase [K01113; EC 3.1.3.1]
* [EC:3.1.3.1]
* A6C57_17875: phosphodiesterase [K01113; EC 3.1.3.1]
* A6C57_00515: peptidase S1 [K04771; EC 3.4.21.107]
* A6C57_05770: serine protease [K04771; EC 3.4.21.107]
* A6C57_22990: two-component sensor histidine kinase [K07644; EC 2.7.13.3]
* A6C57_02555: histidine kinase [K07646; EC 2.7.13.3]
* A6C57_02575: potassium-transporting ATPase subunit KdpA [K01546]
* A6C57_02570: potassium transporter KtrB [K01547; EC 7.2.2.6]
* A6C57_02565: potassium-transporting ATPase subunit
